N(7)-methylguanine-tRNA biosynthesis in Saccharopolyspora spinosa

Class: tRNA modification. Proteins placed by automatic annotation (unreviewed entries).

Member: tRNA (guanine(46)-N(7))-methyltransferase (EC 2.1.1.33). Genes: trmB (A8926_0873, A0A2N3XRV2)
  guanosine(46) in tRNA + S-adenosyl-L-methionine = N(7)-methylguanosine(46) in tRNA + S-adenosyl-L-homocysteine [RHEA:42708]
